Organism: Physcomitrium patens
Source: MapMan bin assignment (MapMan store resource 542)

Genes assigned to this bin (4):
pp3c10_4400v3.1 pp3c14_3670v3.1 pp3c14_3680v3.1 pp3c10_4410v3.1

MapMan bin: Vesicle trafficking > anterograde trafficking > vacuolar protein sorting > regulatory protein (COV1)
Identifier: 22.1.4.3
Parent bin: Vesicle trafficking > anterograde trafficking > vacuolar protein sorting
